Glycerophospholipid metabolism in Microbacterium esteraromaticum

Class: Membrane lipid metabolism. Proteins placed by automatic annotation (unreviewed entries).

Member: glycerol-3-phosphate dehydrogenase [NAD(P)(+)] (EC 1.1.1.94); glycerol-3-phosphate dehydrogenase (NAD(+)) (EC 1.1.1.8). Genes: gpsA (FM104_01775, A0A1R4IET1)
  sn-glycerol 3-phosphate + NAD(+) = dihydroxyacetone phosphate + NADH + H(+) [RHEA:11092]
  sn-glycerol 3-phosphate + NADP(+) = dihydroxyacetone phosphate + NADPH + H(+) [RHEA:11096]
